Pathway: beta-Lactam resistance - Plautia stali symbiont
KEGG pathway psts01501
Organism: Plautia stali symbiont (Prokaryotes > Bacteria > Enterobacteria > unclassified Enterobacteriaceae)
The steps and any description are KEGG's general ones. This genome's genes are matched to them by orthology.
Only part of this genome's gene assignments is listed here.
Class: Human Diseases > Drug resistance: antimicrobial

Interactions and regulation (reference wiring, genes placed by orthology)
- Key: -> activation, -| inhibition, => induced expression, =| repressed expression, --- binding, -+- dissociation, ..> indirect effect, -/- lost interaction, ... state change.
- E05_12060 [ompF] -> beta-Lactam antibiotics
- beta-Lactam antibiotics -| E05_41390 [mrcA]; mrdA/E05_50750 [mrdA]; the complex of E05_48470 [acrB] + acrA + tolC/oprM
- beta-Lactam antibiotics -> E05_48830 [ampG]; oppd3 group (oppd3, E05_15990 [oppA], E05_16000 [oppB], E05_16010 [oppC], E05_16050 [oppF]) (indirect effect)
- oppd3 group -> E05_36640 [nagZ] (indirect effect)
- E05_48830 [ampG] -> E05_36640 [nagZ] (indirect effect)
- E05_23600 [ompC] -> beta-Lactam antibiotics
- bla/E05_01440 [penP] -| beta-Lactam antibiotics

Genes
- E05_36640: beta-N-acetylhexosaminidase [K01207; EC 3.2.1.52]
- acrA (E05_48460): membrane fusion protein, multidrug efflux system [K03585]
- E05_41390: penicillin-binding protein 1A [K05366; EC 2.4.99.28, 3.4.16.4]
- mrdA (E05_07600): penicillin-binding protein 2 [K05515; EC 3.4.16.4]
- E05_50750: penicillin-binding protein 2 [K05515; EC 3.4.16.4]
- E05_48830: MFS transporter, PAT family, beta-lactamase induction signal transducer AmpG [K08218]
- E05_23600: outer membrane pore protein C [K09475]
- E05_12060: porin [K09476]
- E05_16050: oligopeptide transport system ATP-binding protein [K10823]
- tolC (E05_34370): outer membrane protein [K12340]
- E05_15990: oligopeptide transport system substrate-binding protein [K15580]
- E05_16000: oligopeptide transport system permease protein [K15581]
- E05_16010: oligopeptide transport system permease protein [K15582]
- oppd3 (E05_16040): oligopeptide transport system ATP-binding protein [K15583]
- bla (E05_01430): beta-lactamase class A [K17836; EC 3.5.2.6]
- E05_01440: beta-lactamase class A [K17836; EC 3.5.2.6]
- E05_48470: multidrug efflux pump [K18138]
- oprM (E05_37630): outer membrane protein, multidrug efflux system [K18139]
